Folate biosynthesis in Altererythrobacter epoxidivorans CGMCC 1.7731

Genome GCF_001281485.1 (Alphaproteobacteria); 7 of 9 orthologous groups present.

- FolE, GTP cyclohydrolase I (COG0302; EC 3.5.4.16): AMC99_RS04585 (WP_061923409.1, 204 aa)
- PhoA, Alkaline phosphatase (COG1785; EC 3.1.3.1): AMC99_RS11455 (WP_061926674.1, 477 aa)
- FolB, Dihydroneopterin aldolase (COG1539; EC 4.1.2.25): AMC99_RS02800 (WP_061922503.1, 123 aa)
- FolK, 7,8-dihydro-6-hydroxymethylpterin-pyrophosphokinase (COG0801; EC 2.7.6.3): AMC99_RS10865 (WP_061926459.1, 167 aa)
- FolP, Dihydropteroate synthase (COG0294; EC 2.5.1.15): AMC99_RS08550 (WP_061925453.1, 371 aa)
- FolC, Folylpolyglutamate synthase/Dihydrofolate synthase (COG0285; EC 6.3.2.12;EC 6.3.2.17): AMC99_RS07055 (WP_061924676.1, 431 aa)
- FolA, Dihydrofolate reductase (COG0262; EC 1.5.1.3): AMC99_RS02645 (WP_061922428.1, 224 aa), AMC99_RS12925 (WP_061927150.1, 172 aa)
Not found in this genome: FolE2 (COG1469), NIF3 (COG0327)
